L-arginine biosynthesis in Mucilaginibacter robiniae

Class: Amino-acid biosynthesis. Proteins placed by automatic annotation (unreviewed entries).

Sub-pathway: N(2)-acetyl-L-ornithine from L-glutamate
Step 2 of 4: acetylglutamate kinase (EC 2.7.2.8). Genes: argB (HH214_19450, A0A7L5E5J6)
  N-acetyl-L-glutamate + ATP = N-acetyl-L-glutamyl 5-phosphate + ADP [RHEA:14629]
Step 3 of 4: N-acetyl-gamma-glutamyl-phosphate reductase (EC 1.2.1.38). Genes: argC (HH214_20220, A0A7L5E625)
  N-acetyl-L-glutamate 5-semialdehyde + phosphate + NADP(+) = N-acetyl-L-glutamyl 5-phosphate + NADPH + H(+) [RHEA:21588]

Sub-pathway: carbamoyl phosphate from bicarbonate
Step 1 of 1: carbamoyl-phosphate synthase (glutamine-hydrolyzing) (EC 6.3.5.5). Genes: carA (HH214_03135, A0A7L5E091)
  hydrogencarbonate + L-glutamine + 2 ATP + H2O = carbamoyl phosphate + L-glutamate + 2 ADP + phosphate + 2 H(+) [RHEA:18633]
  L-glutamine + H2O = L-glutamate + NH4(+) [RHEA:15889]

Sub-pathway: L-arginine from L-ornithine and carbamoyl phosphate
Step 3 of 3: argininosuccinate lyase (EC 4.3.2.1). Genes: argH (HH214_00755, A0A7L5DUW6), HH214_06040 (A0A7L5E1M5)
  2-(N(omega)-L-arginino)succinate = fumarate + L-arginine [RHEA:24020]

Not placed at a step:
Member: N-succinylornithine carbamoyltransferase (EC 2.1.3.11). Genes: argF' (HH214_20210, A0A7L5EAS3)
  N(2)-succinyl-L-ornithine + carbamoyl phosphate = N(2)-succinyl-L-citrulline + phosphate + H(+) [RHEA:25884]
Other members. Genes: argG (HH214_20225, A0A7L5EDH2)
